# Cell cycle organisation > mitosis and meiosis > sister chromatid separation > cohesin establishment

Organism: Vaccinium macrocarpon
Source: MapMan bin assignment (PLAZA 5.0)

Cell cycle organisation > mitosis and meiosis > sister chromatid separation > cohesin establishment > cohesin cofactor (WAPL) (1):
vmacro03847

Cell cycle organisation > mitosis and meiosis > sister chromatid separation > cohesin establishment > cohesin cofactor (PDS5) (4):
vmacro03607, vmacro05129, vmacro11258, vmacro19048

Cell cycle organisation > mitosis and meiosis > sister chromatid separation > cohesin establishment > N-acetyltransferase cohesin cofactor (CTF7) (2):
vmacro07475, vmacro10320

Identifier: 13.3.4.3
Parent bin: Cell cycle organisation > mitosis and meiosis > sister chromatid separation
Child terms with annotated genes: Cell cycle organisation > mitosis and meiosis > sister chromatid separation > cohesin establishment > cohesin cofactor (WAPL) (1); Cell cycle organisation > mitosis and meiosis > sister chromatid separation > cohesin establishment > cohesin cofactor (PDS5) (4); Cell cycle organisation > mitosis and meiosis > sister chromatid separation > cohesin establishment > N-acetyltransferase cohesin cofactor (CTF7) (2)
